NAD Metabolism in Acholeplasma multilocale ATCC 49900
Subsystem of EMBL GEMs Acholeplasma multilocale ATCC 49900, a genome-scale metabolic model of Acholeplasma multilocale ATCC 49900. It holds 3 reactions and 1 gene.
The model file names no subsystems; reactions are grouped by the subsystem or pathway that their identifiers have in BiGG, VMH, KEGG or MetaCyc, so a group may be only a fragment of its pathway.

1. Nicotinate-mononucleotide adenylyltransferase (NADS2), EC 6.3.5.1
   ATP + Deamino-NAD+ + L-Glutamine + H2O → AMP + L-Glutamate + H+ + NAD+ + Diphosphate  (cytosol)
   Genes: WP_035358878.1

2. Nucleotide phosphatase (NP1), EC 2.4.2.1
   H+ + Nicotinate + Alpha-D-Ribose 1-phosphate → Phosphate + Nicotinate D-ribonucleoside  (cytosol)

3. Nicotinate D-ribonucleotide synthase (ATP) (NICRNS), EC 2.7.1.173
   ATP + Nicotinate D-ribonucleoside → ADP + H+ + Nicotinate D-ribonucleotide  (cytosol)